Organism: Spirodela polyrhiza
Source: SpirodelaCyc enzyme list, placed on PMN pathways by enzyme name (computationally predicted pathway/genome database)

Reactions in order:
1. L-dopachrome => 5,6-dihydroxyindole-2-carboxylate (EC 5.3.3.12)
   enzyme: L-dopachrome tautomerase, encoded by SPIPO23G0041900
2. 5,6-dihydroxyindole-2-carboxylate + dioxygen + a reduced two electron carrier => indole-5,6-quinone-2-carboxylate + 2 H2O + an oxidized electron carrier
   no enzyme is linked to this step in the database
3. H+ + L-dopachrome => 5,6-dihydroxyindole + CO2 (spontaneous)
4. 5,6-dihydroxyindole + dioxygen + a reduced two electron carrier => indole-5,6-quinone + 2 H2O + an oxidized electron carrier
   no enzyme is linked to this step in the database
5. indole-5,6-quinone + indole-5,6-quinone-2-carboxylate + 5,6-dihydroxyindole-2-carboxylate + 5,6-dihydroxyindole => melanochrome
   no enzyme is linked to this step in the database
   follows step 2
6. n melanochrome => eumelanin
   no enzyme is linked to this step in the database

Genes (1): SPIPO23G0041900

Pathway name: eumelanin biosynthesis

Identifier: PWY-6498
Synonyms: melanochrome biosynthesis; melanogenesis
Pathway class: Other Biosynthesis
Evidence in the reference record: computational

Summary (from the reference record of this pathway):
Summary from MetaCyc:

Eumelanin is a common type of melanin pigment, which is found in hair and skin. There are two types of eumelanin, black and brown, which differ by their pattern of polymer bonds. A small amount of black eumelanin in the absence of other pigments causes grey hair, while a small amount of brown eumelanin in the absence of other pigments causes yellow (blond) color hair.

Spectroscopic studies of the biosynthesis of eumelanin showed that it takes place in three chromophoric phases. The first phase corresponds to the formation of the red pigment L-dopachrome (λmax 475 nm) (see L-dopa and L-dopachrome biosynthesis). The second phase corresponds to a purple intermediate, which was designated melanochrome, with a broad absorption maximum at 540 nm, and the third phase is characterized by a general absorption due to eumelanin.

The oxidation of L-dopachrome to melanochrome occurs spontaneously in vitro but has been shown to be under enzymatic control in vivo. L-dopachrome is converted into two compounds - a spontaneous decarboxylation to 5,6-dihydroxyindole, and an enzymatic tautomerization to 5,6-dihydroxyindole-2-carboxylate [PMID 4031539]. Both of these products are then oxidized to quinones, which are polymerized to form melanochrome and eventually eumelanin.

In vertebrates, the pathway involves the activities of three related proteins, all members of the tyrosinase gene family: tyrosinase (HS01248), tyrosinase-related protein 1 (G-11989) and tyrosinase-related protein 2 (G-11991).

The enzymatic activities of tyrosinase and tyrosinase-related protein 2 (L-dopachrome tautomerase) are well established. Tyrosinase is the initial, rate-limiting enzyme of melanogenesis, catalyzing the first two steps from L-tyrosine via L-dopa to dopaquinone, which goes through a series of spontaneous reactions yielding L-dopachrome (see L-dopa and L-dopachrome biosynthesis). Subsequently, the G-11991-encoded L-dopachrome tautomerase converts L-dopachrome into 5,6-dihydroxyindole-2-carboxylate (DHICA).

The role of the third family member, G-11989, is less clear. Despite its structural similarity to Tyr and Dct, the enzymatic function of Tyrp1 is controversial and might be species-specific [PMID 11775055]. A MONOMER-15620 (DHICA oxidase) activity has been demonstrated for the murine G-11989 protein [PMID 8027058, 7813420, 7855068], but in humans HS01248 and not TYRP1 performs this function [PMID 9758418, 11171088]. As Tyr and Tyrp1 are part of the ‘melanogenic complex’ and are known to form heterodimers, it is possible that the main function of human Tyrp1 is to stabilize tyrosinase [PMID 7787879, 9822646, 18042623].

The two products of L-dopachrome oxidation, indole-5,6-quinone and indole-5,6-quinone-2-carboxylate, polymerize to form a mixture of different dimers and trimers, known under the name melanochrome. The polymerization can be induced by the presence of certain metal ions such as Ni2+ or Zn2+, but could also be catalyzed enzymatically by tyrosinase or by peroxidases. Different routes were shown to result in the formation of different compounds. For example, studies using 5,6-dihydroxyindole as substrate found that the predominant product was the 2-2'-linked dimer 2-(5,6-dihydroxy-1H-indol-2-yl)-1H-indole-5,6-diol when metal ions were added, but the 2-4'-linked dimer 2-(5,6-dihydroxy-1H-indol-4-yl)-1H-indole-5,6-diol when tyrosinase was added. When peroxidase was added to the reaction, the 2-4'-linked dimer was still formed, but a third product, the 2-7'-linked dimer 2-(5,6-dihydroxy-1H-indol-7-yl)-1H-indole-5,6-diol was also present. Similarly, when indole-5,6-quinone-2-carboxylate was used as substrate, the predominant product was the 4-4'-linked dimer 4-(2-carboxylato-5,6-dihydroxy-1H-indol-4-yl)-5,6-dihydroxy-1H-indole-2-carboxylate when metal ions were added, but the 4-7'-linked dimer 7-(2-carboxylato-5,6-dihydroxy-1H-indol-4-yl)-5,6-dihydroxy-1H-indole-2-carboxylate when tyrosinase was added.

Defects in TYR result in various forms of albinism. Mutations in TYRP1 in mice result in brown fur, but mutations in the human gene result in a form of oculocutaneous albinism (OCA3).
